Regulon: Vang0763s00020 targets
Species: Vigna angularis
Database: PlantRegMap
Method: promoter scan with the factor's binding motif, no further support

Genes with the motif in their promoter (145):
Vang0002ss01060, Vang0004ss01190, Vang0005s00230, Vang0005s01490, Vang0010ss00750, Vang0010ss01030, Vang0010ss02020, Vang0010ss02910, Vang0013ss00630, Vang0017s01070, Vang0021ss00250, Vang0021ss01390, Vang0021ss01680, Vang0021ss02310, Vang0021ss02790, Vang0022ss01910, Vang0022ss04060, Vang0022ss04720, Vang0032ss00840, Vang0032ss01060, Vang0033ss01070, Vang0045ss01380, Vang0053ss00300, Vang0057s00530, Vang0063ss00670,
Vang0065s00640, Vang0069ss00410, Vang0069ss01880, Vang0076s00040, Vang0076s00340, Vang0112s00090, Vang0121s00780, Vang0145s00550, Vang0156s00490, Vang0156s00590, Vang0171s00110, Vang0171s00220, Vang0173s00230, Vang0174s00410, Vang0197s00140, Vang01g01390, Vang01g14410, Vang0236s00140, Vang0236s00170, Vang0236s00180, Vang0255s00040, Vang0268s00220, Vang0295s00050, Vang0295s00100, Vang02g02050,
Vang02g03530, Vang02g03610, Vang02g05900, Vang02g06080, Vang02g06170, Vang02g07980, Vang0300s00140, Vang0345s00090, Vang0363s00140, Vang0370s00150, Vang0378s00160, Vang03g01030, Vang03g01360, Vang03g03800, Vang03g04170, Vang03g05410, Vang03g06830, Vang03g07450, Vang03g08110, Vang03g08840, Vang03g11590, Vang03g12110, Vang03g12930, Vang03g13870, Vang03g15800,
Vang03g16490, Vang03g18140, Vang0408s00150, Vang0439s00040, Vang04g00770, Vang04g04020, Vang04g06890, Vang04g07160, Vang04g09170, Vang04g10280, Vang04g10570, Vang04g11100, Vang04g14140, Vang04g17160, Vang04g17620, Vang0543s00030, Vang0556s00010, Vang0577s00100, Vang05g00620, Vang05g00640, Vang05g00950, Vang05g02430, Vang05g04580, Vang05g06360, Vang05g09570,
Vang05g10590, Vang05g10710, Vang0625s00020, Vang0643s00020, Vang0697s00070, Vang06g04020, Vang06g06780, Vang06g07990, Vang06g12720, Vang06g13020, Vang06g13560, Vang06g14300, Vang06g15790, Vang06g17730, Vang06g19750, Vang06g22110, Vang06g22150, Vang06g22310, Vang0700s00010, Vang0718s00030, Vang0784s00010, Vang0789s00020, Vang07g00080, Vang07g02420, Vang07g04810,
Vang07g07940, Vang08g03830, Vang08g04630, Vang08g06190, Vang0910s00010, Vang09g00860, Vang09g03150, Vang09g06280, Vang1012s00010, Vang10g00990, Vang10g03000, Vang11g01290, Vang11g02100, Vang11g03050, Vang11g04660, Vang11g05850, Vang11g09220, Vang11g10090, Vang11g15280, Vang11g16460
